One subsystem of EMBL GEMs Limimonas halophila DSM 25584, a genome-scale metabolic model of Limimonas halophila DSM 25584: 32 reactions and 30 genes.
The model file names no subsystems; reactions are grouped by the subsystem or pathway that their identifiers have in BiGG, VMH, KEGG or MetaCyc, so a group may be only a fragment of its pathway.

- N2-Acetyl-L-ornithine + H2O -> Acetate + Ornithine in the cytosol. Acetylornithine deacetylase (EC 3.5.1.16), encoded by WP_090018201.1.
- Carbamoyl phosphate + Ornithine <-> L-Citrulline + H+ + Phosphate in the cytosol. Ornithine carbamoyltransferase (EC 2.1.3.3), encoded by WP_090019287.1 or WP_090021331.1.
- L-Aspartate + ATP + L-Citrulline -> AMP + N(omega)-(L-Arginino)succinate + H+ + Diphosphate in the cytosol. Argininosuccinate synthase (EC 6.3.4.5), encoded by WP_090018284.1.
- N(omega)-(L-Arginino)succinate <-> L-Arginine + Fumarate in the cytosol. Argininosuccinate lyase (EC 4.3.2.1), encoded by WP_090021835.1.
- Ornithine -> Ammonium + L-Proline in the cytosol. Ornithine cyclodeaminase (EC 4.3.1.12), encoded by WP_090018328.1 or WP_090018829.1.
- Flavin adenine dinucleotide oxidized + L-Proline -> 1-Pyrroline-5-carboxylate + Flavin adenine dinucleotide reduced + H+ in the cytosol. Proline dehydrogenase (EC 1.5.99.8), encoded by WP_090019822.1.
- 1-Pyrroline-5-carboxylate + 2 H2O + Nicotinamide adenine dinucleotide -> L-Glutamate + H+ + Nicotinamide adenine dinucleotide - reduced in the cytosol. 1-pyrroline-5-carboxylate dehydrogenase (EC 1.5.1.12), encoded by WP_090019822.1.
- Acetyl-CoA + L-Glutamate -> N-Acetyl-L-glutamate + Coenzyme A + H+ in the cytosol. N-acetylglutamate synthase (EC 2.3.1.1), encoded by WP_090019252.1.
- N-Acetyl-L-glutamate + ATP -> N-Acetyl-L-glutamyl 5-phosphate + ADP in the cytosol. Acetylglutamate kinase (EC 2.7.2.8), encoded by WP_090021075.1.
- N-Acetyl-L-glutamate 5-semialdehyde + Nicotinamide adenine dinucleotide phosphate + Phosphate <-> N-Acetyl-L-glutamyl 5-phosphate + H+ + Nicotinamide adenine dinucleotide phosphate - reduced in the cytosol. N-acetyl-g-glutamyl-phosphate reductase (EC 1.2.1.38), no gene assigned.
- N2-Acetyl-L-ornithine + 2-Oxoglutarate <-> N-Acetyl-L-glutamate 5-semialdehyde + L-Glutamate in the cytosol. Acetylornithine transaminase (EC 2.6.1.11), encoded by WP_090018431.1 or WP_090021443.1.
- N-Acetyl-L-glutamate 5-semialdehyde + H2O -> Acetate + L-Glutamate 5-semialdehyde in the cytosol. N-acetylornithine deacetylase, encoded by WP_090018201.1.
- L-Glutamate 5-semialdehyde -> 1-Pyrroline-5-carboxylate + H+ + H2O in the cytosol. L-glutamate 5-semialdehyde dehydratase (spontaneous), spontaneous (no gene).
- 1-Pyrroline-5-carboxylate + 2 H+ + Nicotinamide adenine dinucleotide phosphate - reduced -> Nicotinamide adenine dinucleotide phosphate + L-Proline in the cytosol. Pyrroline-5-carboxylate reductase (EC 1.5.1.2), encoded by WP_090018101.1.
- ATP + L-Glutamate -> ADP + L-Glutamate 5-phosphate in the cytosol. Glutamate 5-kinase (EC 2.7.2.11), encoded by WP_090021042.1.
- L-Glutamate 5-phosphate + H+ + Nicotinamide adenine dinucleotide phosphate - reduced -> L-Glutamate 5-semialdehyde + Nicotinamide adenine dinucleotide phosphate + Phosphate in the cytosol. Glutamate-5-semialdehyde dehydrogenase (EC 1.2.1.41), encoded by WP_090021040.1.
- L-Glutamate + 2-keto-4-methylthiobutyrate -> 2-Oxoglutarate + L-Methionine in the cytosol. 2-keto-4-methylthiobutyrate transamination (EC 2.6.1.5, 2.6.1.57), encoded by WP_090020820.1.
- 4-Aminobutanoate + 2-Oxoglutarate -> L-Glutamate + Succinic semialdehyde in the cytosol. 4-aminobutyrate transaminase (EC 2.6.1.19), encoded by WP_090021443.1.
- H2O + Nicotinamide adenine dinucleotide + Succinic semialdehyde -> 2 H+ + Nicotinamide adenine dinucleotide - reduced + Succinate in the cytosol. Succinate-semialdehyde dehydrogenase (NAD) (EC 1.2.1.24), encoded by WP_090018306.1 or WP_090019511.1 or WP_090019622.1 or WP_090021246.1.
- H2O + Nicotinamide adenine dinucleotide phosphate + Succinic semialdehyde -> 2 H+ + Nicotinamide adenine dinucleotide phosphate - reduced + Succinate in the cytosol. Succinate-semialdehyde dehydrogenase (NADP) (EC 1.2.1.79), encoded by WP_090018306.1 or WP_090019511.1 or WP_090021246.1.
- 2-Oxoglutarate + Ornithine -> L-Glutamate + L-Glutamate 5-semialdehyde in the cytosol. Ornithine transaminase (EC 2.6.1.13), encoded by WP_090021443.1 or WP_090022133.1.
- 2-Oxoglutarate + Putrescine -> 4-Aminobutanal + L-Glutamate in the cytosol. Putrescine Transaminase (EC 2.6.1.82), no gene assigned.
- 4-Aminobutanal + H2O + Nicotinamide adenine dinucleotide -> 4-Aminobutanoate + 2 H+ + Nicotinamide adenine dinucleotide - reduced in the cytosol. Aminobutyraldehyde dehydrogenase (EC 1.2.1.3), encoded by WP_090018825.1.
- H+ + Ornithine -> CO2 + Putrescine in the cytosol. Ornithine Decarboxylase (EC 4.1.1.17), encoded by WP_090018664.1.
- S-Adenosylmethioninamine + Putrescine -> 5-Methylthioadenosine + H+ + Spermidine in the cytosol. Spermidine synthase (EC 2.5.1.16), encoded by WP_090019159.1.
- 5-Methylthioadenosine + Phosphate -> Adenine + 5-Methylthio-5-deoxy-D-ribose 1-phosphate in the cytosol. 5  methylthioadenosine phosphorylase (EC 2.4.2.28), encoded by WP_090018250.1.
- 5-Methylthio-5-deoxy-D-ribose 1-phosphate <-> 5-Methylthio-5-deoxy-D-ribulose 1-phosphate in the cytosol. 5-methylthioribose-1-phosphate isomerase (EC 5.3.1.23), encoded by WP_090018251.1.
- 5-Methylthio-5-deoxy-D-ribulose 1-phosphate -> H2O + 2,3-diketo-5-methylthio-1-phosphopentane in the cytosol. 5-Methylthio-5-deoxy-D-ribulose 1-phosphate dehydratase (EC 4.2.1.109), no gene assigned.
- 3 H2O + 2 Nicotinamide adenine dinucleotide + 2,3-diketo-5-methylthio-1-phosphopentane -> Formate + 4 H+ + 2 Nicotinamide adenine dinucleotide - reduced + Phosphate + 2-keto-4-methylthiobutyrate in the cytosol. 2,3-diketo-5-methylthio-1-phosphopentane degradation reaction, no gene assigned.
- S-Adenosyl-L-methionine + H+ -> S-Adenosylmethioninamine + CO2 in the cytosol. Adenosylmethionine decarboxylase (EC 4.1.1.50), encoded by WP_090019871.1.
- Agmatine + H2O -> Putrescine + Urea in the cytosol. Agmatinase (EC 3.5.3.11), encoded by WP_090022138.1.
- 2 ATP + L-Glutamine + H2O + Bicarbonate -> 2 ADP + Carbamoyl phosphate + L-Glutamate + 2 H+ + Phosphate in the cytosol. Carbamoyl-phosphate synthase (glutamine-hydrolysing) (EC 6.3.5.5), encoded by WP_090020983.1 or WP_090020985.1 or (WP_090020983.1 and WP_090020985.1).

Subsystem: Arginine and proline metabolism